Carbohydrates and related molecules in Melioribacter roseus P3M 2
Subsystem of EMBL GEMs Melioribacter roseus P3M 2, a genome-scale metabolic model of Melioribacter roseus P3M 2. It holds 3 reactions and 1 gene.
The model file names no subsystems; reactions are grouped by the subsystem or pathway that their identifiers have in BiGG, VMH, KEGG or MetaCyc, so a group may be only a fragment of its pathway.

1. Inositol catabolic reactions  lumped (INSCR)
   ATP + 2-Inosose => ADP + Dihydroxyacetone phosphate + 2 H+ + Malonate semialdehyde  (cytosol)

2. Alpha N arabinofuranosidase (LAAF)
   3 H2O + Alpha L Arabinan => 3 L-Arabinose  (extracellular space)
   Genes: WP_014856376.1

3. Methyl cis aconitase (MCA)
   2-Methylcitrate <=> Methylisocitrate  (cytosol)